Fatty Acid Degradation in Salipiger mucosus DSM 16094
Subsystem of EMBL GEMs Salipiger mucosus DSM 16094, a genome-scale metabolic model of Salipiger mucosus DSM 16094. It holds 3 reactions and 6 genes.
The model file names no subsystems; reactions are grouped by the subsystem or pathway that their identifiers have in BiGG, VMH, KEGG or MetaCyc, so a group may be only a fragment of its pathway.

- Crotonoyl-CoA + H+ + NADH → Butanoyl-CoA + NAD+ in the cytosol. Acyl-CoA dehydrogenase (butanoyl-CoA) (EC 1.3.99.2), encoded by WP_020039244.1 or WP_020039594.1.
- H+ + Trans-Hex-2-enoyl-CoA + NADH → Hexanoyl-CoA (n-C6:0CoA) + NAD+ in the cytosol. Acyl-CoA dehydrogenase (hexanoyl-CoA) (EC 1.3.1.44), encoded by WP_020039244.1 or WP_020039594.1.
- ATP + CoA + Tetradecanoate (n-C14:0) → AMP + Diphosphate + Tetradecanoyl-CoA (n-C14:0CoA) in the cytosol. Fatty acid  CoA ligase  tetradecanoate, encoded by WP_020038830.1 or WP_020040447.1 or WP_020043720.1 or WP_021119771.1.

Genes: WP_020039244.1, WP_020039594.1, WP_020038830.1, WP_020040447.1, WP_020043720.1, WP_021119771.1